MapMan bin: Protein homeostasis > ubiquitin-proteasome system > ubiquitin-fold protein conjugation > Cullin-based ubiquitylation complexes > SKP1-CUL1-FBX (SCF) E3 ubiquitin ligase complexes > F-BOX substrate adaptor activities > substrate adaptor (RAE-like)
Species: Cenchrus purpureus
Database: MapMan bin assignment (PLAZA 5.0)
Identifier: 19.2.2.8.1.4.4
Parent bin: Protein homeostasis > ubiquitin-proteasome system > ubiquitin-fold protein conjugation > Cullin-based ubiquitylation complexes > SKP1-CUL1-FBX (SCF) E3 ubiquitin ligase complexes > F-BOX substrate adaptor activities

Genes assigned to this bin (10):
- GWHGAORA000062
- GWHGAORA000132
- GWHGAORA005699
- GWHGAORA010826
- GWHGAORA013651
- GWHGAORA026414
- GWHGAORA035115
- GWHGAORA043139
- GWHGAORA043236
- GWHGAORA054711
